# Tyrosine metabolism - Streptococcus lingualis
KEGG pathway slin00350
Organism: Streptococcus lingualis (Prokaryotes > Bacteria > Bacilli > Streptococcus)
Derived from the reference map by orthology, which does not show that the pathway is active here.
Only part of this genome's gene assignments is listed here.
Class: Metabolism > Amino acid metabolism

Reactions:
- 3,4-Dihydroxyphenylethyleneglycol <=> 3,4-Dihydroxymandelaldehyde. 3,4-Dihydroxyphenylethyleneglycol + NAD+ <=> 3,4-Dihydroxymandelaldehyde + NADH + H+ (R04880, EC 1.1.1.1). Catalysed by acetaldehyde dehydrogenase / alcohol dehydrogenase: adhE (SM123_00450); alcohol dehydrogenase, propanol-preferring: adhP (SM123_08570).
